A KEGG organism pathway
Organism: Ornithodoros turicata (relapsing fever tick) (Eukaryotes > Animals > other Arthropods > Chelicerates)
Genes are placed on KEGG's reference pathway by orthology. The organism may not use every step.
Only part of this genome's gene assignments is listed here.

[Genes]
135378371: cyclin-dependent kinase 2 [K02206; EC 2.7.11.22]
Mcm5 (135396616): DNA replication licensing factor MCM5 [K02209; EC 5.6.2.3]
Mcm7 (135366669): DNA replication licensing factor MCM7 [K02210; EC 5.6.2.3]
dpa (135377737): DNA replication licensing factor MCM4 [K02212; EC 5.6.2.3]
PolD1 (135394249): DNA polymerase delta subunit 1 [K02327; EC 2.7.7.7]
Mcm2 (135396404): DNA replication licensing factor MCM2 [K02540; EC 5.6.2.3]
Mcm3 (135393896): DNA replication licensing factor MCM3 [K02541; EC 5.6.2.3]
Mcm6 (135373281): DNA replication licensing factor MCM6 [K02542; EC 5.6.2.3]
Top3beta (135385870): DNA topoisomerase III [K03165; EC 5.6.2.1]
spn-A (135401227): DNA repair protein RAD51 [K04482]
135398960: ubiquitin-conjugating enzyme E2 N [K10580; EC 2.3.2.23]
Uev1A (135378181): ubiquitin-conjugating enzyme E2 variant [K10704]
okr (135391054): DNA repair and recombination protein RAD54 and RAD54-like protein [K10875; EC 5.6.2.-]
Sem1 (135385354): 26 proteasome complex subunit DSS1 [K10881]
135378770: histone H2A-like [K11251]
135379115: histone H2A-like [K11251]
135396994: histone H2A-like [K11251]
135394462: sister chromatid cohesion protein PDS5 [K11267]

This pathway is Homologous recombination - Ornithodoros turicata (relapsing fever tick).
KEGG pathway oti03440
Class: Genetic Information Processing > Replication and repair
